AGORA2 Johnsonella ignava ATCC 51276: Phenylalanine metabolism
Organism: Johnsonella ignava ATCC 51276
9 reactions and 9 genes.
Reactions are grouped by the subsystem they have in other AGORA2 strains.

1. 3-deoxy-D-arabino-heptulosonate 7-phosphate synthetase (DDPA), EC 4.1.2.15
   D-Erythrose 4-phosphate + Water + Phosphoenolpyruvate -> 2-Dehydro-3-deoxy-D-arabino-heptonate 7-phosphate + hydrogenphosphate  (cytoplasm)
   Genes: HMPREF9333_RS02800 and unknown genes

2. 3-dehydroquinate synthase (DHQS), EC 4.2.3.4
   2-Dehydro-3-deoxy-D-arabino-heptonate 7-phosphate -> 3-Dehydroquinate + hydrogenphosphate  (cytoplasm)
   Genes: HMPREF9333_RS04230

3. 3-dehydroquinate dehydratase, irreversible (DHQTi), EC 4.2.1.10
   3-Dehydroquinate -> 3-Dehydroshikimate + Water  (cytoplasm)
   Genes: HMPREF9333_RS00940

4. shikimate dehydrogenase (SHK3Dr), EC 1.1.1.25
   3-Dehydroshikimate + proton + Nicotinamide adenine dinucleotide phosphate - reduced <-> Nicotinamide adenine dinucleotide phosphate + Shikimate  (cytoplasm)
   Genes: HMPREF9333_RS00945

5. shikimate kinase (SHKK), EC 2.7.1.71
   ATP + Shikimate -> ADP + proton + Shikimate 5-phosphate  (cytoplasm)
   Genes: HMPREF9333_RS06710

6. 3-phosphoshikimate 1-carboxyvinyltransferase (PSCVT), EC 2.5.1.19
   Phosphoenolpyruvate + Shikimate 5-phosphate <-> 5-O-(1-Carboxyvinyl)-3-phosphoshikimate + hydrogenphosphate  (cytoplasm)
   Genes: HMPREF9333_RS05175

7. chorismate synthase (CHORS), EC 4.2.3.5
   5-O-(1-Carboxyvinyl)-3-phosphoshikimate -> chorismate + hydrogenphosphate  (cytoplasm)
   Genes: HMPREF9333_RS07765

8. L-arogenate:2-oxoglutarate aminotransferase (LARGNAT), EC 2.6.1.57
   L-Arogenate + Oxaloacetate <-> L-aspartate + Prephenate  (cytoplasm)
   Genes: HMPREF9333_RS01080

9. Phenylalanine Transaminase (PHETA1), EC 2.6.1.1, 2.6.1.42, 2.6.1.5, 2.6.1.57, 2.6.1.58, 2.6.1.9
   2-Oxoglutarate + L-phenylalanine <-> L-glutamate + keto-phenylpyruvate  (cytoplasm)
   Genes: HMPREF9333_RS01080 or (HMPREF9333_RS05200 and unknown gene)